Pathway: Longevity regulating pathway - multiple species - Leptonychotes weddellii (Weddell seal)
KEGG pathway lww04213
Organism: Leptonychotes weddellii (Weddell seal) (Eukaryotes > Animals > Mammals > Carnivora)
Projected from a reference pathway through KEGG orthologs, so not all of it need apply to this organism.
Class: Organismal Systems > Aging

## Interactions and regulation (reference wiring, genes placed by orthology)
  Key: -> activation, -| inhibition, => induced expression, =| repressed expression, --- binding, -+- dissociation, ..> indirect effect, -/- lost interaction, ... state change.
  INS -> INSR
  INSR -> IRS1 group (IRS1, IRS2, IRS4, 102749360 [IRS3])
  IRS1 group -> PIK3CB group (PIK3CB, PIK3CD, PIK3CA, PIK3R2, PIK3R3, PIK3R1)
  PIK3CB group -> Phosphatidylinositol-3,4,5-trisphosphate
  Phosphatidylinositol-3,4,5-trisphosphate -> AKT3/AKT2/AKT1
  AKT3/AKT2/AKT1 -> ADCY1 group (ADCY1, ADCY3, ADCY4, ADCY6, ADCY7, ADCY8, ADCY9, 102729355 [ADCY4])
  AKT3/AKT2/AKT1 -| FOXO1/FOXO3 (phosphorylation)
  AKT3/AKT2/AKT1 -> MTOR/RPTOR/AKT1S1 (phosphorylation)
  AKT3/AKT2/AKT1 -> PRKAA1 group (PRKAA1, PRKAA2, PRKAB1, PRKAB2, PRKAG1, PRKAG2, PRKAG3) (indirect effect)
  ADCY1 group -> 3',5'-Cyclic AMP
  3',5'-Cyclic AMP -> PRKACB/PRKACA
  PRKACB/PRKACA -| FOXO1/FOXO3 (phosphorylation)
  FOXO1/FOXO3 => SOD2; CAT; ATG5
  PRKAA1 group -| MTOR/RPTOR/AKT1S1
  MTOR/RPTOR/AKT1S1 -> RPS6KB2/RPS6KB1 (phosphorylation)
  IGF1 -> 102731850 [IGF1R]
  102731850 [IGF1R] -> HRAS group (HRAS, KRAS, NRAS, 115936553 [HRAS])
  HRAS group -> PIK3CB group
  INS/IGF1 -> 102731850 [IGF1R]
  102731850 [IGF1R] -> IRS1; PIK3CB group
  IRS1 -> PIK3CB group
  AKT3/AKT2/AKT1 -| FOXO3 (phosphorylation)
  AKT3/AKT2/AKT1 -> MTOR/RPTOR (phosphorylation)
  FOXO3 => SOD2/SOD1; HSPA1A group (HSPA1A, NSUN3, CRYAB, 102731213 [HSPA1_6_8], 102733887 [HSPA1_6_8], 102734494 [HSPA1_6_8], 102739252 [HSPA1_6_8])
  MTOR/RPTOR -> RPS6KB2/RPS6KB1 (phosphorylation)
  MTOR/RPTOR -| EIF4EBP2
  EIF4EBP2 => SOD2/SOD1; HSPA1A group
  SIRT1 -> FOXO1/FOXO3
  PRKAA1 group -| MTOR/RPTOR
  HDAC1/HDAC2 -| SIRT1 (indirect effect)
  INSR -> IRS1; PIK3CB/PIK3CD/PIK3CA
  IRS1 -> PIK3CB/PIK3CD/PIK3CA
  PIK3CB/PIK3CD/PIK3CA -> Phosphatidylinositol-3,4,5-trisphosphate
  RPS6KB2/RPS6KB1 -| FOXA2
  FOXA2 => SOD2; CAT
  FOXO3 => SOD2; CAT
  SIRT1 -> FOXO3

## Genes
  PIK3CB (102738988): phosphatidylinositol 4,5-bisphosphate 3-kinase catalytic subunit beta isoform isoform X1 [K00922; EC 2.7.1.153]
  PIK3CD (102743753): phosphatidylinositol 4,5-bisphosphate 3-kinase catalytic subunit delta isoform isoform X4 [K00922; EC 2.7.1.153]
  PIK3CA (102749194): phosphatidylinositol 4,5-bisphosphate 3-kinase catalytic subunit alpha isoform [K00922; EC 2.7.1.153]
  PIK3R2 (102726443): phosphatidylinositol 3-kinase regulatory subunit beta [K02649]
  PIK3R3 (102728383): phosphoinositide-3-kinase regulatory subunit alpha/beta/delta [K02649]
  PIK3R1 (102751021): phosphatidylinositol 3-kinase regulatory subunit alpha isoform X1 [K02649]
  HRAS (102735541): GTPase HRas [K02833]
  115936553: GTPase HRas [K02833]
  102731213: heat shock cognate 71 kDa protein [K03283]
  102733887: heat shock 70 kDa protein 1 [K03283]
  HSPA1A (102734190): heat shock 70 kDa protein 1A [K03283]
  102734494: heat shock 70 kDa protein 1-like [K03283]
  102739252: heat shock cognate 71 kDa protein-like [K03283]
  NSUN3 (102743766): LOW QUALITY PROTEIN: tRNA (cytosine(34)-C(5))-methyltransferase, mitochondrial [K03283]
  CAT (102741276): catalase [K03781; EC 1.11.1.6]
  PRKACB (102729236): cAMP-dependent protein kinase catalytic subunit beta isoform X1 [K04345; EC 2.7.11.11]
  PRKACA (102735449): cAMP-dependent protein kinase catalytic subunit alpha isoform X1 [K04345; EC 2.7.11.11]
  AKT3 (102734291): RAC-gamma serine/threonine-protein kinase isoform X1 [K04456; EC 2.7.11.1]
  AKT2 (102747309): RAC-beta serine/threonine-protein kinase isoform X1 [K04456; EC 2.7.11.1]
  AKT1 (102749871): RAC-alpha serine/threonine-protein kinase isoform X2 [K04456; EC 2.7.11.1]
  INS (102747637): insulin [K04526]
  INSR (102730888): insulin receptor [K04527; EC 2.7.10.1]
  SOD2 (102743815): superoxide dismutase [Mn], mitochondrial [K04564; EC 1.15.1.1]
  SOD1 (102750662): superoxide dismutase [Cu-Zn] [K04565; EC 1.15.1.1]
  RPS6KB2 (102729021): ribosomal protein S6 kinase beta-2 isoform X1 [K04688; EC 2.7.11.1]
  RPS6KB1 (102729360): ribosomal protein S6 kinase beta-1 [K04688; EC 2.7.11.1]
  102731850: insulin-like growth factor 1 receptor [K05087; EC 2.7.10.1]
  IGF1 (102728602): insulin-like growth factor I isoform X3 [K05459]
  HDAC1 (102729230): histone deacetylase 1 isoform X2 [K06067; EC 3.5.1.98]
  HDAC2 (102733999): histone deacetylase 2 isoform X1 [K06067; EC 3.5.1.98]
  IRS2 (102741876): insulin receptor substrate 2 [K07187]
  PRKAA1 (102730745): 5'-AMP-activated protein kinase catalytic subunit alpha-1 isoform X1 [K07198; EC 2.7.11.31]
  PRKAA2 (102751042): 5'-AMP-activated protein kinase catalytic subunit alpha-2 isoform X1 [K07198; EC 2.7.11.31]
  PRKAB1 (102741998): 5'-AMP-activated protein kinase, regulatory beta subunit [K07199]
  PRKAB2 (102745734): 5'-AMP-activated protein kinase, regulatory beta subunit [K07199]
  PRKAG1 (102741175): 5'-AMP-activated protein kinase, regulatory gamma subunit [K07200]
  PRKAG2 (102747697): 5'-AMP-activated protein kinase, regulatory gamma subunit [K07200]
  PRKAG3 (102749971): 5'-AMP-activated protein kinase, regulatory gamma subunit [K07200]
  FOXO1 (102738964): forkhead box protein O1 [K07201]
  MTOR (102739884): serine/threonine-protein kinase mTOR [K07203; EC 2.7.11.1]
  RPTOR (102742382): regulatory associated protein of mTOR [K07204]
  KRAS (102727145): GTPase KRas [K07827]
  NRAS (102746431): GTPase NRas [K07828]
  FOXA2 (102747691): forkhead box protein A2, hepatocyte nuclear factor 3-beta [K08035]
  ADCY1 (102739347): adenylate cyclase type 1 [K08041; EC 4.6.1.1]
  ADCY3 (102741598): adenylate cyclase type 3 [K08043; EC 4.6.1.1]
  102729355: adenylate cyclase type 4-like isoform X1 [K08044; EC 4.6.1.1]
  ADCY4 (102750941): adenylate cyclase type 4 [K08044; EC 4.6.1.1]
  ADCY6 (102734024): adenylate cyclase type 6 isoform X1 [K08046; EC 4.6.1.1]
  ADCY7 (102732736): adenylate cyclase type 7 isoform X1 [K08047; EC 4.6.1.1]
  ADCY8 (102733005): adenylate cyclase type 8-like [K08048; EC 4.6.1.1]
  ADCY9 (102728665): adenylate cyclase type 9 [K08049; EC 4.6.1.1]
  ATG5 (102732997): autophagy protein 5 [K08339]
  FOXO3 (102731932): forkhead box protein O3 [K09408]
  CRYAB (102747397): crystallin, alpha B [K09542]
  SIRT1 (102739251): NAD-dependent protein deacetylase sirtuin-1 [K11411; EC 2.3.1.286]
  IRS1 (102729040): insulin receptor substrate 1 [K16172]
  AKT1S1 (102751206): proline-rich AKT1 substrate 1 [K16184]
  102749360: insulin receptor substrate 3 [K17445]
  IRS4 (102737797): insulin receptor substrate 4 [K17446]
  EIF4EBP2 (102739631): eukaryotic translation initiation factor 4E binding protein 2 [K18644]
